NAD Metabolism in Thermus antranikianii DSM 12462
Subsystem of EMBL GEMs Thermus antranikianii DSM 12462, a genome-scale metabolic model of Thermus antranikianii DSM 12462. It holds 5 reactions and 3 genes.
The model file names no subsystems; reactions are grouped by the subsystem or pathway that their identifiers have in BiGG, VMH, KEGG or MetaCyc, so a group may be only a fragment of its pathway.

reaction | equation | compartment | EC | gene rule | PMID
NMNHYD: Nicotinamide ribonucleotide phosphohydrolase | H2O + NMN => Phosphate + N Ribosylnicotinamide C11H15N2O5 | cytosol | 3.1.3.5 | WP_028493447.1 | -
PNP: Purine nucleoside phosphorylase | Phosphate + N Ribosylnicotinamide C11H15N2O5 <=> H+ + Nicotinamide + Alpha-D-Ribose 1-phosphate | cytosol | 2.4.2.1 | WP_028493104.1 or WP_028494180.1 | -
NP1: Nucleotide phosphatase | H+ + Nicotinate + Alpha-D-Ribose 1-phosphate => Phosphate + Nicotinate D-ribonucleoside | cytosol | 2.4.2.1 | WP_028493104.1 | -
NICRNS: Nicotinate D-ribonucleotide synthase (ATP) | ATP + Nicotinate D-ribonucleoside => ADP + H+ + Nicotinate D-ribonucleotide | cytosol | 2.7.1.173 | WP_028493447.1 | -
NT5C: 5'-nucleotidase | H2O + Nicotinate D-ribonucleotide => Phosphate + Nicotinate D-ribonucleoside | cytosol | 3.1.3.5 | WP_028493447.1 | -